Gluconeogenesis in Caloramator australicus RC3

Class: Carbohydrate biosynthesis. Proteins placed by automatic annotation (unreviewed entries).

Member: glucose-6-phosphate isomerase (EC 5.3.1.9). Genes: pgi (CAAU_1631, I7LH25)
  alpha-D-glucose 6-phosphate = beta-D-fructose 6-phosphate [RHEA:11816]
Member: triose-phosphate isomerase (EC 5.3.1.1). Genes: tpiA (CAAU_0888, I7LIH3)
  D-glyceraldehyde 3-phosphate = dihydroxyacetone phosphate [RHEA:18585]
Member: phosphoenolpyruvate carboxykinase (ATP) (EC 4.1.1.49). Genes: pckA (CAAU_2013, I7J5X4)
  oxaloacetate + ATP = phosphoenolpyruvate + ADP + CO2 [RHEA:18617]
Member: L-serine ammonia-lyase (EC 4.3.1.17). Genes: CAAU_0702 (I7J4N7)
  L-serine = pyruvate + NH4(+) [RHEA:19169]
